# Shigella sonnei 2024CK-00068

Carbohydrate-active enzymes of this genome, by CAZy family (locus or protein name [GenBank protein]).
Taxonomy ID: 624
Lineage: cellular organisms; Bacteria; Pseudomonadati; Pseudomonadota; Gammaproteobacteria; Enterobacterales; Enterobacteriaceae; Shigella
Glycoside Hydrolases (GH) in 47 proteins; GlycosylTransferases (GT) in 46 proteins; Carbohydrate Esterases (CE) in 6 proteins; Carbohydrate-Binding Modules (CBM) in 9 proteins

GH1
  WKU68_22915 (BglB) [WYI26774.1]
  WKU68_05235 (AscB) [WYI27737.1]
  WKU68_04245 (BglA) [WYI27561.1]
GH2
  WKU68_17295 (LacZ) [WYI25792.1]
  WKU68_03445 (EbgA) [WYI27415.1]
  WKU68_10855 (UidA) [WYI28738.1]
GH3
  WKU68_07965 (BglX) [WYI28236.1]
  WKU68_13415 (NagZ) [WYI25093.1]
GH4
  WKU68_20870 (MelA) [WYI26414.1]
  WKU68_10250 (CelF) [WYI28627.1]
GH13
  WKU68_09185 (AmyA) [WYI28437.1]
  WKU68_20215 (TreC) [WYI26298.1]
  WKU68_12105 (YcjM) [WYI24866.1]
  WKU68_00965 (MalS) [WYI26958.1]
GH23
  WKU68_19495 (SltY) [WYI26181.1]
  WKU68_05875 (MltF) [WYI27843.1]
  WKU68_03930 (MltC) [WYI28869.1]
  WKU68_12760 (EmtA) [WYI24977.1]
GH23+CBM50+CBM50
  WKU68_18350 (MltD) [WYI25978.1]
GH24
  WKU68_08295 [WYI28299.1]
  WKU68_13180 [WYI25051.1]
GH25
  WKU68_08120 [WYI28265.1]
GH31
  WKU68_22135 (YihQ) [WYI26641.1]
  WKU68_00510 (YicI) [WYI26874.1]
GH32
  WKU68_06850 (CscA) [WYI28025.1]
  WKU68_23695 [WYI29077.1]
GH36
  WKU68_23705 [WYI29079.1]
GH37
  WKU68_01250 [WYI27007.1]
  WKU68_12740 (TreA) [WYI24973.1]
GH38
  WKU68_15415 (MngB) [WYI25458.1]
GH63
  WKU68_03425 (YgjK) [WYI27411.1]
GH65
  WKU68_12070 (YcjT) [WYI24860.1]
GH73
  WKU68_13545 (FlgJ) [WYI25119.1]
GH77
  WKU68_01775 (MalQ) [WYI27103.1]
GH102
  WKU68_04745 (MltA) [WYI27644.1]
GH103
  WKU68_05310 (MltB) [WYI27751.1]
GH104
  WKU68_17860 [WYI25893.1]
GH186
  WKU68_11675 (OpgD) [WYI24786.1]
  WKU68_13705 (MdoG) [WYI28955.1]
GHnc
  WKU68_23625 [WYI29169.1]
  WKU68_00970 [WYI26959.1]
  WKU68_13465 (YceG) [WYI25103.1]
GT2
  WKU68_17210 [WYI25779.1]
  WKU68_00715 (WaaH) [WYI26914.1]
  WKU68_08575 [WYI28347.1]
  WKU68_13830 (PgaC) [WYI25169.1]
  WKU68_08570 [WYI28346.1]
  WKU68_08565 [WYI28345.1]
  WKU68_13700 (MdoH) [WYI25149.1]
  WKU68_07335 (ArnC) [WYI28120.1]
GT4
  WKU68_00655 (WaaB) [WYI26902.1]
  WKU68_00640 (RfaG) [WYI26899.1]
  WKU68_19960 (CapU) [WYI26254.1]
  WKU68_08595 [WYI28351.1]
  WKU68_16250 [WYI25601.1]
  WKU68_08660 [WYI28361.1]
  WKU68_16270 [WYI25605.1]
  WKU68_00680 [WYI26907.1]
  WKU68_08665 (WbdC) [WYI28362.1]
  WKU68_16255 [WYI25602.1]
GT4+GT4
  WKU68_08655 (WbdA) [WYI28360.1]
GT5
  WKU68_01715 (GlgA) [WYI27091.1]
GT8
  WKU68_00665 (RfaJ) [WYI26904.1]
  WKU68_00660 (WaaO) [WYI26903.1]
  WKU68_00650 [WYI26901.1]
GT9
  WKU68_00690 (RfaC) [WYI26909.1]
  WKU68_00695 (RfaF) [WYI26910.1]
  WKU68_00635 (RfaQ) [WYI26898.1]
GT19
  WKU68_18500 (LpxB) [WYI26001.1]
GT20
  WKU68_09420 (OtsA) [WYI28474.1]
GT26
  WKU68_22555 (WecG) [WYI26711.1]
GT28
  WKU68_18965 (MurG) [WYI26087.1]
GT30
  WKU68_00630 (WaaA) [WYI26897.1]
GT35
  WKU68_01770 (MalP) [WYI27102.1]
  WKU68_01720 (GlgP) [WYI27092.1]
GT51
  WKU68_06080 (PbpC) [WYI27883.1]
  WKU68_02810 (MtgA) [WYI27295.1]
  WKU68_18670 (MrcB) [WYI26032.1]
  WKU68_01875 (MrcA) [WYI27123.1]
GT56
  WKU68_22565 (RffT) [WYI26713.1]
GT73
  WKU68_00675 (WaaZ) [WYI26906.1]
GT83
  WKU68_07320 (ArnT) [WYI28117.1]
GT119
  WKU68_18970 (FtsW) [WYI26088.1]
  WKU68_15905 (MrdB) [WYI25538.1]
GT120
  WKU68_22560 (WzyE) [WYI26712.1]
GT121
  WKU68_00685 (RfaL) [WYI26908.1]
GTnc
  WKU68_16340 (NrfB) [WYI25618.1]
GTnc+GTnc
  WKU68_16240 [WYI25599.1]
CE4+GH153
  WKU68_13825 (PgaB) [WYI25168.1]
CE8
  WKU68_15200 [WYI25425.1]
CE9
  WKU68_15710 (NagA) [WYI25508.1]
  WKU68_03160 (NagA) [WYI27362.1]
CE11
  WKU68_18935 (LpxC) [WYI26081.1]
CEnc
  WKU68_10255 (ChbG) [WYI28628.1]
CBM5+CBM5+CBM5+CBM5+CBM5+GH18
  WKU68_02165 (ChiA) [WYI27179.1]
CBM34+GH13
  WKU68_17020 (MalZ) [WYI25744.1]
CBM48+GH13
  WKU68_01705 (GlgX) [WYI27089.1]
  WKU68_01700 (GlgB) [WYI27088.1]
CBM50
  WKU68_05485 (KbP) [WYI27781.1]
  WKU68_04430 (ActS) [WYI27595.1]
  WKU68_05100 (NlpD) [WYI27710.1]
  WKU68_09620 (MepM) [WYI28510.1]